Triacylglycerol biosynthesis in Gordonia sihwensis NBRC 108236

Class: Glycerolipid metabolism. Proteins placed by automatic annotation (unreviewed entries).

Member: diacylglycerol O-acyltransferase (EC 2.3.1.20). Genes: GSI01S_08_00660 (L7LGG6), GSI01S_08_01620 (L7LGR6), GSI01S_08_01640 (L7LJM9), GSI01S_09_00040 (L7LJR3), GSI01S_08_01650 (L7LJS5), GSI01S_15_00180 (L7LJV1), GSI01S_31_00330 (L7LQ24), GSI01S_38_00440 (L7LQY9)
  an acyl-CoA + a 1,2-diacyl-sn-glycerol = a triacyl-sn-glycerol + CoA [RHEA:10868]
